Tnnt2
Organism: Mus musculus (translated from human by orthology)
Identifier: P50752
Protein name: Troponin T, cardiac muscle

Regulation collected from pathway and interaction resources:
1. Phosphorylation at Ser192 by Map3k5 [HPRD; PMID 12819028]; Prkca [PhosphoSite]
2. Phosphorylation at Thr207 by Prkca [HPRD; PMID 2584239]; Map3k5 [HPRD, PhosphoSite]
3. Phosphorylation at Ser211 by Map3k5 [HPRD, PhosphoSite]
4. Phosphorylation at Thr216 by Prkca [HPRD, PhosphoSite]
5. Phosphorylation at Thr297 by Prkca [HPRD, PhosphoSite]